Gluconeogenesis in Candidatus Hakubella thermalkaliphila

Class: Carbohydrate biosynthesis. Proteins placed by automatic annotation (unreviewed entries).

Member: triose-phosphate isomerase (EC 5.3.1.1). Genes: tpiA (HKBW3S33_00924, A0A6V8PPV1), tpiA (HKBW3S33_00075, A0A6V8PRK3), tpiA (HKBW3S34_01766, A0A6V8PXQ9), tpiA (HKBW3S34_00131, A0A6V8Q4Z7)
  D-glyceraldehyde 3-phosphate = dihydroxyacetone phosphate [RHEA:18585]
